A KEGG organism pathway
Organism: Dyella kyungheensis (Prokaryotes > Bacteria > other Gammaproteobacteria > Dyella)
Derived from the reference map by orthology, which does not show that the pathway is active here.
Only part of this genome's gene assignments is listed here.

Genes
ACN9MB_10645: flagellar hook-basal body protein [K02392]
flgJ (ACN9MB_17190): flagellar assembly peptidoglycan hydrolase FlgJ [K02395]
flgK (ACN9MB_17185): flagellar hook-associated protein 1 [K02396]
flgM (ACN9MB_17255): negative regulator of flagellin synthesis FlgM [K02398]
ACN9MB_17260: flagella synthesis protein FlgN [K02399]
flhB (ACN9MB_17075): flagellar biosynthesis protein FlhB [K02401]
ACN9MB_17175: flagellin [K02406]
fliD (ACN9MB_17170): flagellar hook-associated protein 2 [K02407]
fliE (ACN9MB_10675): flagellar hook-basal body complex protein FliE [K02408]
fliE (ACN9MB_17145): flagellar hook-basal body complex protein FliE [K02408]
fliF (ACN9MB_10680): flagellar M-ring protein FliF [K02409]
fliF (ACN9MB_17140): flagellar M-ring protein FliF [K02409]
fliI (ACN9MB_17125): flagellar protein export ATPase FliI [K02412; EC 7.4.2.8]
fliM (ACN9MB_17105): flagellar motor switch protein FliM [K02416]
fliP (ACN9MB_10735): flagellar biosynthesis protein FliP [K02419]
fliP (ACN9MB_17090): flagellar biosynthesis protein FliP [K02419]
motA (ACN9MB_06855): flagellar motor stator protein MotA [K02556]
rpoD (ACN9MB_21800): RNA polymerase primary sigma factor [K03086]

Name of this pathway: Flagellar assembly - Dyella kyungheensis
KEGG pathway dky02040
Class: Cellular Processes > Cell motility
